L-methionine biosynthesis via de novo pathway in Petrotoga mobilis SJ95

Class: Amino-acid biosynthesis. Proteins placed by automatic annotation (unreviewed entries).

Sub-pathway: L-homoserine from L-aspartate
Step 1 of 3: aspartate kinase (EC 2.7.2.4). Genes: Pmob_1221 (A9BHR5)
  L-aspartate + ATP = 4-phospho-L-aspartate + ADP [RHEA:23776]

Sub-pathway: L-methionine from L-homocysteine (MetH route)
Step 1 of 1: methionine synthase (EC 2.1.1.13). Genes: Pmob_1792 (A9BIZ3)
  (6S)-5-methyl-5,6,7,8-tetrahydrofolate + L-homocysteine = (6S)-5,6,7,8-tetrahydrofolate + L-methionine [RHEA:11172]

Not placed at a step:
Other members. Genes: Pmob_1153 (A9BHJ9)
